Pathway: Bacterial chemotaxis - Haloplanus rallus
KEGG pathway hra02030
Organism: Haloplanus rallus (Prokaryotes > Archaea > Methanobacteriota > Haloplanus)
Genes are placed on KEGG's reference pathway by orthology. The organism may not use every step.
Class: Cellular Processes > Cell motility

## Interactions and regulation (reference wiring, genes placed by orthology)
  EI982_06700 [cheA] activates EI982_06635 [cheY] and cheB by phosphorylation.
  cheB activates and inhibits EI982_01390 [mcp] group (EI982_01390 [mcp], EI982_02280 [mcp], EI982_02800 [mcp], EI982_03575 [mcp], EI982_10270 [mcp], EI982_11415 [mcp], EI982_11795 [mcp], EI982_12140 [mcp], EI982_14075 [mcp], EI982_15920 [mcp], EI982_15950 [mcp]) by demethylation.
  EI982_01390 [mcp] group activates the complex of EI982_06585 [cheW]/EI982_06710 [cheW] + EI982_06700 [cheA].
  EI982_06635 [cheY] dissociates from EI982_06640 [cheC].
  EI982_06640 [cheC] binds EI982_06645 [cheD].
  EI982_06645 [cheD] activates EI982_01390 [mcp] group.
  EI982_06695 [cheR] activates and inhibits EI982_01390 [mcp] group by methylation.

## Genes
  EI982_01390: methyl-accepting chemotaxis protein [K03406]
  EI982_02280: sensor histidine kinase [K03406]
  EI982_02800: HAMP domain-containing protein [K03406]
  EI982_03575: hypothetical protein [K03406]
  EI982_10270: HAMP domain-containing protein [K03406]
  EI982_11415: methyl-accepting chemotaxis protein [K03406]
  EI982_11795: PAS domain-containing protein [K03406]
  EI982_12140: PAS domain-containing protein [K03406]
  EI982_14075: methyl-accepting chemotaxis protein [K03406]
  EI982_15920: PAS domain S-box protein [K03406]
  EI982_15950: methyl-accepting chemotaxis protein [K03406]
  EI982_06700: chemotaxis protein CheA [K03407; EC 2.7.13.3]
  EI982_06585: purine-binding chemotaxis protein CheW [K03408]
  EI982_06710: chemotaxis protein CheW [K03408]
  EI982_06635: response regulator [K03413]
  EI982_06640: chemotaxis protein CheA [K03410]
  cheB (EI982_06705): chemotaxis-specific protein-glutamate methyltransferase CheB [K03412; EC 3.1.1.61, 3.5.1.44]
  EI982_06645: chemotaxis protein CheD [K03411; EC 3.5.1.44]
  EI982_06695: protein-glutamate O-methyltransferase CheR [K00575; EC 2.1.1.80]
